Organism: Calamus simplicifolius
Source: MapMan bin assignment (PLAZA 5.0)

Receptor protein (7):
CALSI_Maker00009475, CALSI_Maker00014726, CALSI_Maker00015706, CALSI_Maker00016907, CALSI_Maker00035602, CALSI_Maker00041694, CALSI_Maker00047600

Receptor regulatory factor (3):
CALSI_Maker00004978, CALSI_Maker00025378, CALSI_Maker00037399

Receptor regulatory factor (2):
CALSI_Maker00005805, CALSI_Maker00036101

Modulator (1):
CALSI_Maker00002439

Transducer EIN2 kinase (1):
CALSI_Maker00045175

Transducer (3):
CALSI_Maker00011420, CALSI_Maker00015430, CALSI_Maker00041058

EIN2-stabilizing factor (4):
CALSI_Maker00037954, CALSI_Maker00035066, CALSI_Maker00010465, CALSI_Maker00010300

Transducer (10):
CALSI_Maker00005059, CALSI_Maker00009921, CALSI_Maker00009930, CALSI_Maker00011790, CALSI_Maker00013853, CALSI_Maker00016844, CALSI_Maker00037298, CALSI_Maker00040708, CALSI_Maker00045966, CALSI_Maker00046796

EIN3-substrate-adaptor of SCF ubiquitin protein ligase complex (20):
CALSI_Maker00050091, CALSI_Maker00034030, CALSI_Maker00022215, CALSI_Maker00032770, CALSI_Maker00028887, CALSI_Maker00019351, CALSI_Maker00029421, CALSI_Maker00021381, CALSI_Maker00028891, CALSI_Maker00002451, CALSI_Maker00008335, CALSI_Maker00028890, CALSI_Maker00050041, CALSI_Maker00022210, CALSI_Maker00027914, CALSI_Maker00002442, CALSI_Maker00032187, CALSI_Maker00031549, CALSI_Maker00029887, CALSI_Maker00002924

MapMan bin: Phytohormone action > ethylene > perception and signal transduction
Identifier: 11.5.2
Parent bin: Phytohormone action > ethylene
Child terms with annotated genes: Phytohormone action > ethylene > perception and signal transduction > receptor protein (ETR/ERS) (7); Phytohormone action > ethylene > perception and signal transduction > receptor regulatory factor (RTE/RTH) (3); Phytohormone action > ethylene > perception and signal transduction > receptor regulatory factor (TRP1) (2); Phytohormone action > ethylene > perception and signal transduction > signal modulator (ARGOS) (1); Phytohormone action > ethylene > perception and signal transduction > signal transducer EIN2 kinase (CTR1) (1); Phytohormone action > ethylene > perception and signal transduction > signal transducer (EIN2) (3); Phytohormone action > ethylene > perception and signal transduction > EIN2-stabilizing factor (MHZ3) (4); Phytohormone action > ethylene > perception and signal transduction > signal transducer (EIN3/EIL) (10); Phytohormone action > ethylene > perception and signal transduction > EIN3-substrate-adaptor of SCF ubiquitin protein ligase complex (EBF) (20)
